MapMan bin: Cell wall organisation > pectin > modification and degradation
Species: Arabidopsis thaliana
Database: MapMan bin assignment (PLAZA 5.0)
Identifier: 21.3.5
Parent bin: Cell wall organisation > pectin
Child terms with annotated genes: Cell wall organisation > pectin > modification and degradation > polygalacturonase activities (10); Cell wall organisation > pectin > modification and degradation > pectate lyase (24); Cell wall organisation > pectin > modification and degradation > pectin lyase (12); Cell wall organisation > pectin > modification and degradation > pectin acetylesterase (12)

Cell wall organisation > pectin > modification and degradation > polygalacturonase activities (10):
- ADPG1 (Pectin lyase-like superfamily protein)
- AT3G26610 (Pectin lyase-like superfamily protein)
- AT4G20040 (Pectin lyase-like superfamily protein)
- AT5G14650 (Pectin lyase-like superfamily protein)
- JP630 (BURP domain-containing protein)
- PG1 (polygalacturonase 1)
- PG2 (polygalacturonase 2)
- PGAZAT (polygalacturonase ADPG2-like protein)
- QRT2 (Pectin lyase-like superfamily protein)
- QRT3 (Pectin lyase-like superfamily protein)

Cell wall organisation > pectin > modification and degradation > pectate lyase (24):
- AT1G04680 (Pectin lyase-like superfamily protein)
- AT1G11920 (Pectin lyase-like superfamily protein)
- AT1G30350 (Pectin lyase-like superfamily protein)
- AT1G67750 (Pectate lyase family protein)
- AT2G02720 (Pectate lyase family protein)
- AT3G01270 (Pectate lyase family protein)
- AT3G07010 (Pectin lyase-like superfamily protein)
- AT3G24230 (Pectate lyase family protein)
- AT3G24670 (Pectin lyase-like superfamily protein)
- AT3G27400 (Pectin lyase-like superfamily protein)
- AT3G53190 (Pectin lyase-like superfamily protein)
- AT4G13210 (Pectin lyase-like superfamily protein)
- AT4G13710 (Pectin lyase-like superfamily protein)
- AT4G22090 (Pectin lyase-like superfamily protein)
- AT4G24780 (Pectin lyase-like superfamily protein)
- AT59 (Pectate lyase family protein)
- AT5G04310 (Pectin lyase-like superfamily protein)
- AT5G09280 (Pectin lyase-like superfamily protein)
- AT5G15110 (Pectate lyase family protein)
- AT5G48900 (Pectin lyase-like superfamily protein)
- AT5G55720 (Pectin lyase-like superfamily protein)
- AT5G63180 (Pectin lyase-like superfamily protein)
- PMR6 (Pectin lyase-like superfamily protein)
- RHS14 (root hair specific 14)

Cell wall organisation > pectin > modification and degradation > pectin lyase (12):
- AT1G17150 (Pectin lyase-like superfamily protein)
- AT1G43080 (Pectin lyase-like superfamily protein)
- AT1G43090 (Pectin lyase-like superfamily protein)
- AT1G43100 (Pectin lyase-like superfamily protein)
- AT1G78400 (Pectin lyase-like superfamily protein)
- AT2G15450 (Pectin lyase-like superfamily protein)
- AT2G15460 (Pectin lyase-like superfamily protein)
- AT2G15470 (Pectin lyase-like superfamily protein)
- AT2G26620 (Pectin lyase-like superfamily protein)
- AT2G33160 (glycoside hydrolase family 28 protein / polygalacturonase (pectinase) family protein)
- AT2G40310 (Pectin lyase-like superfamily protein)
- AT4G13760 (Pectin lyase-like superfamily protein)

Cell wall organisation > pectin > modification and degradation > pectin acetylesterase (12):
- AT1G09550 (Pectinacetylesterase family protein)
- AT1G57590 (Pectinacetylesterase family protein)
- AT2G46930 (Pectinacetylesterase family protein)
- AT3G05910 (Pectinacetylesterase family protein)
- AT3G09405 (Pectinacetylesterase family protein)
- AT3G09410 (Pectinacetylesterase family protein)
- AT3G62060 (Pectinacetylesterase family protein)
- AT4G19410 (Pectinacetylesterase family protein)
- AT4G19420 (Pectinacetylesterase family protein)
- AT5G23870 (Pectinacetylesterase family protein)
- AT5G26670 (Pectinacetylesterase family protein)
- AT5G45280 (Pectinacetylesterase family protein)
